Organism: Treponema succinifaciens DSM 2489. Proteins placed by automatic annotation (unreviewed entries).

Member: tRNA-guanosine(34) preQ1 transglycosylase (EC 2.4.2.29). Genes: tgt (Tresu_2082, F2NTG3)
  7-aminomethyl-7-carbaguanine + guanosine(34) in tRNA = 7-aminomethyl-7-carbaguanosine(34) in tRNA + guanine [RHEA:24104]
Member: S-adenosylmethionine:tRNA ribosyltransferase-isomerase (EC 2.4.99.17). Genes: queA (Tresu_1060, F2NVJ7)
  7-aminomethyl-7-carbaguanosine(34) in tRNA + S-adenosyl-L-methionine = epoxyqueuosine(34) in tRNA + adenine + L-methionine + 2 H(+) [RHEA:32155]
Member: epoxyqueuosine reductase (EC 1.17.99.6). Genes: queH (Tresu_0178, F2NWU4)
  epoxyqueuosine(34) in tRNA + AH2 = queuosine(34) in tRNA + A + H2O [RHEA:32159]

Pathway: tRNA-queuosine biosynthesis (trna modification) in Treponema succinifaciens DSM 2489.
